# Cell wall organisation > hemicellulose > heteromannan > biosynthesis > mannan synthase activities

Organism: Solanum tuberosum
Source: MapMan bin assignment (Mercator4 v7, UniTato)

21 > 2 > 3 > 1 > 1 > 1 (7):
- Soltu.DM.09G004290
- Soltu.DM.11G005230
- Soltu.DM.09G005380
- Soltu.DM.11G021210
- Soltu.DM.10G024740
- Soltu.DM.06G030000
- Soltu.DM.05G026050

Cell wall organisation > hemicellulose > heteromannan > biosynthesis > mannan synthase activities > mannan synthase *(CSLD) (7):
- Soltu.DM.09G023860
- Soltu.DM.08G022110
- Soltu.DM.05G023640
- Soltu.DM.08G003680
- Soltu.DM.01G022400
- Soltu.DM.10G018180
- Soltu.DM.03G020780

Identifier: 21.2.3.1.1
Parent bin: Cell wall organisation > hemicellulose > heteromannan > biosynthesis
Child terms with annotated genes: 21 > 2 > 3 > 1 > 1 > 1 (7); Cell wall organisation > hemicellulose > heteromannan > biosynthesis > mannan synthase activities > mannan synthase *(CSLD) (7)
